MapMan bin: Lipid metabolism > lipid degradation > phospholipase activities > phospholipase C activities > phospholipase C (nPLC)
Species: Panicum hallii
Database: MapMan bin assignment (PLAZA 5.0)
Identifier: 5.7.2.3.1
Parent bin: Lipid metabolism > lipid degradation > phospholipase activities > phospholipase C activities

Genes assigned to this bin (4):
- Pahal.5G015300
- Pahal.5G438400
- Pahal.8G221300
- Pahal.9G025800
